Glycine cleavage in Candidatus Micrarchaeum A DKE

Genome GCF_016806735.1 (Other_Archaea); 1 of 5 orthologous groups present.

- Lpd, Dihydrolipoyl dehydrogenase (COG1249; EC 1.8.1.4): Micr_RS01125 (WP_203134831.1, 470 aa), Micr_RS03525 (WP_226803546.1, 458 aa)
Not found in this genome: GcvP1 (COG0403), GcvP2 (COG1003), GcvT (COG0404), GcvH (COG0509)
